Aeromonas_bestiarum_S14_bc14_testmultiplegenomes (TheMEMOLab/SalmonMicrobialGenomeAtlas_SMGA): Glutamate metabolism
Organism: Aeromonas bestiarum
10 reactions and 22 genes.

1. glutamate racemase (GLUR), EC 5.1.1.3
   D-Glutamate ⇌ L-glutamate  (cytosol)
   Genes: Aeromonas_bestiarum_S14_bc14__testmultiplegenomes.RAST.CDS.645

2. L-Alanine Transaminase (ALATA_L), EC 2.6.1.2
   2-Oxoglutarate + L-alanine ⇌ L-glutamate + Pyruvate  (cytosol)
   Genes: Aeromonas_bestiarum_S14_bc14__testmultiplegenomes.RAST.CDS.3287

3. Glutamine Synthetase (GLNS), EC 6.3.1.2
   ATP + L-glutamate + Ammonium → ADP + L-glutamine + H+ + phosphate  (cytosol)
   Genes: Aeromonas_bestiarum_S14_bc14__testmultiplegenomes.RAST.CDS.771 or Aeromonas_bestiarum_S14_bc14__testmultiplegenomes.RAST.CDS.394

4. glutaminase (GLUN), EC 1.4.1.13, 1.4.7.1, 3.5.1.2
   L-glutamine + H2O → L-glutamate + Ammonium  (cytosol)
   Genes: Aeromonas_bestiarum_S14_bc14__testmultiplegenomes.RAST.CDS.4195 or Aeromonas_bestiarum_S14_bc14__testmultiplegenomes.RAST.CDS.3391 or Aeromonas_bestiarum_S14_bc14__testmultiplegenomes.RAST.CDS.1228 or Aeromonas_bestiarum_S14_bc14__testmultiplegenomes.RAST.CDS.3392

5. Glutamate Decarboxylase (GLUDC), EC 4.1.1.15
   L-glutamate + H+ → 4-Aminobutanoate + CO2  (cytosol)
   Genes: Aeromonas_bestiarum_S14_bc14__testmultiplegenomes.RAST.CDS.4213

6. glutamate dehydrogenase (NAD) (GLUDxi), EC 1.4.1.2, 1.4.1.3, 1.4.1.4
   L-glutamate + H2O + NAD+ → 2-Oxoglutarate + H+ + NADH + Ammonium  (cytosol)
   Genes: Aeromonas_bestiarum_S14_bc14__testmultiplegenomes.RAST.CDS.2882 or Aeromonas_bestiarum_S14_bc14__testmultiplegenomes.RAST.CDS.2881

7. glutamate dehydrogenase (NADP) (GLUDy), EC 1.4.1.13, 1.4.1.3, 1.4.1.4
   L-glutamate + H2O + NADP+ ⇌ 2-Oxoglutarate + H+ + NADPH + Ammonium  (cytosol)
   Genes: (Aeromonas_bestiarum_S14_bc14__testmultiplegenomes.RAST.CDS.703 or Aeromonas_bestiarum_S14_bc14__testmultiplegenomes.RAST.CDS.403 or Aeromonas_bestiarum_S14_bc14__testmultiplegenomes.RAST.CDS.402 or Aeromonas_bestiarum_S14_bc14__testmultiplegenomes.RAST.CDS.417 or Aeromonas_bestiarum_S14_bc14__testmultiplegenomes.RAST.CDS.925 or Aeromonas_bestiarum_S14_bc14__testmultiplegenomes.RAST.CDS.3369 or Aeromonas_bestiarum_S14_bc14__testmultiplegenomes.RAST.CDS.2155 or Aeromonas_bestiarum_S14_bc14__testmultiplegenomes.RAST.CDS.480) or Aeromonas_bestiarum_S14_bc14__testmultiplegenomes.RAST.CDS.3370 or Aeromonas_bestiarum_S14_bc14__testmultiplegenomes.RAST.CDS.2287

8. L-Glutamate:NADP+ oxidoreductase (transaminating) (GLUOX)
   2 L-glutamate + NADP+ ⇌ 2-Oxoglutarate + L-glutamine + H+ + NADPH  (cytosol)
   Genes: Aeromonas_bestiarum_S14_bc14__testmultiplegenomes.RAST.CDS.3370 and (Aeromonas_bestiarum_S14_bc14__testmultiplegenomes.RAST.CDS.3369 or Aeromonas_bestiarum_S14_bc14__testmultiplegenomes.RAST.CDS.402 or Aeromonas_bestiarum_S14_bc14__testmultiplegenomes.RAST.CDS.417 or Aeromonas_bestiarum_S14_bc14__testmultiplegenomes.RAST.CDS.925 or Aeromonas_bestiarum_S14_bc14__testmultiplegenomes.RAST.CDS.2155 or Aeromonas_bestiarum_S14_bc14__testmultiplegenomes.RAST.CDS.480 or Aeromonas_bestiarum_S14_bc14__testmultiplegenomes.RAST.CDS.703 or Aeromonas_bestiarum_S14_bc14__testmultiplegenomes.RAST.CDS.403)

9. (S)-1-pyrroline-5-carboxylate:NADP+ oxidoreductase (P5CDy)
   1-Pyrroline-5-carboxylate + 2 H2O + NADP+ ⇌ L-glutamate + H+ + NADPH  (cytosol)
   Genes: Aeromonas_bestiarum_S14_bc14__testmultiplegenomes.RAST.CDS.1311

10. 1-pyrroline-5-carboxylate dehydrogenase (PUTA3), EC 1.2.1.88, 1.5.1.12
   L-Glutamate 5-semialdehyde + H2O + NAD+ → L-glutamate + 2 H+ + NADH  (cytosol)
   Genes: Aeromonas_bestiarum_S14_bc14__testmultiplegenomes.RAST.CDS.1311